Pentose phosphate pathway in Amphritea opalescens

Class: Carbohydrate degradation. Proteins placed by automatic annotation (unreviewed entries).

Sub-pathway: D-ribose 5-phosphate from D-ribulose 5-phosphate (non-oxidative stage)
Step 1 of 1: ribose-5-phosphate isomerase (EC 5.3.1.6). Genes: rpiA (EH243_17295, A0A430KM55)
  aldehydo-D-ribose 5-phosphate = D-ribulose 5-phosphate [RHEA:14657]

Sub-pathway: D-glyceraldehyde 3-phosphate and beta-D-fructose 6-phosphate from D-ribose 5-phosphate and D-xylulose 5-phosphate (non-oxidative stage)
Step 2 of 3: transaldolase (EC 2.2.1.2). Genes: tal (EH243_17560, A0A430KLM1)
  D-sedoheptulose 7-phosphate + D-glyceraldehyde 3-phosphate = D-erythrose 4-phosphate + beta-D-fructose 6-phosphate [RHEA:17053]

Sub-pathway: D-ribulose 5-phosphate from D-glucose 6-phosphate (oxidative stage)
Step 1 of 3: glucose-6-phosphate dehydrogenase (NADP(+)) (EC 1.1.1.49); glucose-6-phosphate dehydrogenase [NAD(P)(+)] (EC 1.1.1.363). Genes: zwf (EH243_12670, A0A430KP67)
  D-glucose 6-phosphate + NADP(+) = 6-phospho-D-glucono-1,5-lactone + NADPH + H(+) [RHEA:15841]
Step 2 of 3: 6-phosphogluconolactonase (EC 3.1.1.31). Genes: pgl (EH243_12675, A0A430KPG6)
  6-phospho-D-glucono-1,5-lactone + H2O = 6-phospho-D-gluconate + H(+) [RHEA:12556]
